External stimuli response > drought > stomatal closure signalling > histone methylase (CAU1/PRMT5)
Arabidopsis thaliana, MapMan bin assignment (MapMan store resource 532)

Identifier: 26.5.1.1
Parent bin: External stimuli response > drought > stomatal closure signalling

Genes assigned to this bin (1):
- SKB1 (SHK1 binding protein 1)
